# Ubiquinone and other terpenoid-quinone biosynthesis - Phytobacter ursingii
KEGG pathway kin00130
Organism: Phytobacter ursingii (Prokaryotes > Bacteria > Enterobacteria > Phytobacter)
The steps and any description are KEGG's general ones. This genome's genes are matched to them by orthology.
Class: Metabolism > Metabolism of cofactors and vitamins

Menaquinone biosynthesis, chorismate (+ polyprenyl-PP) => menaquinol (module M00116, complete in this genome)
1. Chorismate <=> Isochorismate (R01717, EC 5.4.4.2). Catalysed by isochorismate synthase: AB182_18180; menaquinone-specific isochorismate synthase: AB182_07020.
2. Isochorismate => 2-Succinyl-5-enolpyruvyl-6-hydroxy-3-cyclohexene-1-carboxylate. Isochorismate + 2-Oxoglutarate <=> 2-Succinyl-5-enolpyruvyl-6-hydroxy-3-cyclohexene-1-carboxylate + CO2 (R08165, EC 2.2.1.9). Catalysed by 2-succinyl-5-enolpyruvyl-6-hydroxy-3-cyclohexene-1-carboxylate synthase: AB182_07025.
3. 2-Succinyl-5-enolpyruvyl-6-hydroxy-3-cyclohexene-1-carboxylate => (1R,6R)-6-Hydroxy-2-succinylcyclohexa-2,4-diene-1-carboxylate. 2-Succinyl-5-enolpyruvyl-6-hydroxy-3-cyclohexene-1-carboxylate <=> (1R,6R)-6-Hydroxy-2-succinylcyclohexa-2,4-diene-1-carboxylate + Pyruvate (R08166, EC 4.2.99.20). Catalysed by 2-succinyl-6-hydroxy-2,4-cyclohexadiene-1-carboxylate synthase: AB182_07030.
4. (1R,6R)-6-Hydroxy-2-succinylcyclohexa-2,4-diene-1-carboxylate => 2-Succinylbenzoate. 2-Succinylbenzoate + H2O <=> (1R,6R)-6-Hydroxy-2-succinylcyclohexa-2,4-diene-1-carboxylate (R04031, EC 4.2.1.113). Catalysed by o-succinylbenzoate synthase: AB182_07040.
5. 2-Succinylbenzoate => 2-Succinylbenzoyl-CoA. ATP + 2-Succinylbenzoate + CoA <=> AMP + Diphosphate + 2-Succinylbenzoyl-CoA (R04030, EC 6.2.1.26). Catalysed by o-succinylbenzoate---CoA ligase: AB182_07045.
6. 2-Succinylbenzoyl-CoA <=> 1,4-Dihydroxy-2-naphthoyl-CoA. 2-Succinylbenzoyl-CoA <=> 1,4-Dihydroxy-2-naphthoyl-CoA + H2O (R07263, EC 4.1.3.36). Catalysed by naphthoate synthase: AB182_07035.
7. 1,4-Dihydroxy-2-naphthoyl-CoA => 1,4-Dihydroxy-2-naphthoate. 1,4-Dihydroxy-2-naphthoyl-CoA + H2O <=> 1,4-Dihydroxy-2-naphthoate + CoA (R07262, EC 3.1.2.28). Catalysed by 1,4-dihydroxy-2-naphthoyl-CoA hydrolase: AB182_10355.
8. 1,4-Dihydroxy-2-naphthoate + all-trans-Polyprenyl diphosphate => Demethylmenaquinol. all-trans-Polyprenyl diphosphate + 1,4-Dihydroxy-2-naphthoate <=> Demethylmenaquinol + Diphosphate + CO2 (R10757, EC 2.5.1.74). Catalysed by 1,4-dihydroxy-2-naphthoate polyprenyltransferase: AB182_24570.
9. Demethylmenaquinol => Menaquinol. Demethylmenaquinol + S-Adenosyl-L-methionine <=> Menaquinol + S-Adenosyl-L-homocysteine (R09736, EC 2.1.1.163). Catalysed by demethylmenaquinone methyltransferase / 2-methoxy-6-polyprenyl-1,4-benzoquinol methylase: ubiE (AB182_24005).

Ubiquinone biosynthesis, prokaryotes, chorismate (+ polyprenyl-PP) => ubiquinol (module M00117, complete in this genome)
1. Chorismate <=> 4-Hydroxybenzoate. 4-Hydroxybenzoate + Pyruvate <=> Chorismate (R01302, EC 4.1.3.40). Catalysed by chorismate lyase: ubiC (AB182_23450).
2. 4-Hydroxybenzoate + all-trans-Polyprenyl diphosphate => 4-Hydroxy-3-polyprenylbenzoate. all-trans-Polyprenyl diphosphate + 4-Hydroxybenzoate <=> 4-Hydroxy-3-polyprenylbenzoate + Diphosphate (R05000, EC 2.5.1.39). Catalysed by 4-hydroxybenzoate polyprenyltransferase: ubiA (AB182_23445).
3. 4-Hydroxy-3-polyprenylbenzoate => 2-Polyprenylphenol. 2-Polyprenylphenol + CO2 <=> 4-Hydroxy-3-polyprenylbenzoate (R04985, EC 4.1.1.98). Catalysed by 4-hydroxy-3-polyprenylbenzoate decarboxylase: AB182_23965; flavin prenyltransferase: AB182_03885, AB182_06800, AB182_04655.
4. 2-Polyprenylphenol => 2-Polyprenyl-6-hydroxyphenol. 2-Polyprenylphenol + NADPH + H+ + Oxygen <=> 2-Polyprenyl-6-hydroxyphenol + NADP+ + H2O (R08768, EC 1.14.13.240). Catalysed by 2-polyprenylphenol 6-hydroxylase: AB182_03785.
5. 2-Polyprenyl-6-hydroxyphenol => 2-Polyprenyl-6-methoxyphenol. 2-Polyprenyl-6-hydroxyphenol + S-Adenosyl-L-methionine <=> 2-Polyprenyl-6-methoxyphenol + S-Adenosyl-L-homocysteine (R08769, EC 2.1.1.222). Catalysed by 2-polyprenyl-6-hydroxyphenyl methylase / 3-demethylubiquinone-9 3-methyltransferase: AB182_07125.
6. 2-Polyprenyl-6-methoxyphenol => 2-Methoxy-6-all-trans-polyprenyl-1,4-benzoquinol. 2-Polyprenyl-6-methoxyphenol + Oxygen <=> 2-Methoxy-6-all-trans-polyprenyl-1,4-benzoquinol + H2O (R12658, EC 1.14.13.-). Catalysed by 2-octaprenyl-6-methoxyphenol hydroxylase: AB182_03780.
7. 2-Methoxy-6-all-trans-polyprenyl-1,4-benzoquinol => 5-Methoxy-2-methyl-3-(all-trans-polyprenyl)benzene-1,4-diol. S-Adenosyl-L-methionine + 2-Methoxy-6-all-trans-polyprenyl-1,4-benzoquinol <=> S-Adenosyl-L-homocysteine + 5-Methoxy-2-methyl-3-(all-trans-polyprenyl)benzene-1,4-diol (R09737, EC 2.1.1.201). Catalysed by demethylmenaquinone methyltransferase / 2-methoxy-6-polyprenyl-1,4-benzoquinol methylase: ubiE.
8. 5-Methoxy-2-methyl-3-(all-trans-polyprenyl)benzene-1,4-diol => 3-Demethylubiquinol. 5-Methoxy-2-methyl-3-(all-trans-polyprenyl)benzene-1,4-diol + Reduced acceptor + Oxygen <=> 3-Demethylubiquinol + Acceptor + H2O (R12067, EC 1.14.99.60). Catalysed by 3-demethoxyubiquinol 3-hydroxylase: ubiF (AB182_17820).
9. 3-Demethylubiquinol => Ubiquinol. S-Adenosyl-L-methionine + 3-Demethylubiquinol <=> S-Adenosyl-L-homocysteine + Ubiquinol (R12657, EC 2.1.1.64). Catalysed by 2-polyprenyl-6-hydroxyphenyl methylase / 3-demethylubiquinone-9 3-methyltransferase: AB182_07125.

Further reactions
Phylloquinone => Phylloquinol. Phylloquinone + NADH + H+ <=> Phylloquinol + NAD+ (R03816, EC 1.6.5.2). Catalysed by NAD(P)H dehydrogenase (quinone): AB182_22195, AB182_29475; NAD(P)H dehydrogenase (quinone): AB182_14490; NAD(P)H dehydrogenase (quinone): AB182_22665.
Links 2-Polyprenyl-3-methyl-6-methoxy-1,4-benzoquinone and 2-Polyprenyl-3-methyl-5-hydroxy-6-methoxy-1,4-benzoquinone. 2-Polyprenyl-3-methyl-6-methoxy-1,4-benzoquinone + Reduced acceptor + Oxygen <=> 2-Polyprenyl-3-methyl-5-hydroxy-6-methoxy-1,4-benzoquinone + Acceptor + H2O (R08775, EC 1.14.13.-). Catalysed by 3-demethoxyubiquinol 3-hydroxylase: ubiF.
Menaquinone => Menaquinol. Menaquinone + H+ + NADH <=> Menaquinol + NAD+ (R02964, EC 1.6.5.2). Catalysed by NAD(P)H dehydrogenase (quinone): AB182_22195, AB182_29475; NAD(P)H dehydrogenase (quinone): AB182_14490; NAD(P)H dehydrogenase (quinone): AB182_22665.
2-Polyprenyl-6-methoxyphenol + Oxygen <=> 2-Polyprenyl-6-methoxy-1,4-benzoquinone + H2O (R08773, EC 1.14.13.-). Catalysed by 2-octaprenyl-6-methoxyphenol hydroxylase: AB182_03780.
2-Polyprenyl-6-methoxy-1,4-benzoquinone + S-Adenosyl-L-methionine <=> 2-Polyprenyl-3-methyl-6-methoxy-1,4-benzoquinone + S-Adenosyl-L-homocysteine (R08774). Catalysed by demethylmenaquinone methyltransferase / 2-methoxy-6-polyprenyl-1,4-benzoquinol methylase: ubiE.

Modules complete in this genome
Menaquinone biosynthesis, chorismate (+ polyprenyl-PP) => menaquinol (M00116)
Ubiquinone biosynthesis, prokaryotes, chorismate (+ polyprenyl-PP) => ubiquinol (M00117)
Ubiquinone biosynthesis, O2-independent, prokaryotes, chorismate (+ polyprenyl-PP) => ubiquinol (M00989)
